L-proline biosynthesis in Bifidobacterium tissieri

Class: Amino-acid biosynthesis. Proteins placed by automatic annotation (unreviewed entries).

Sub-pathway: L-glutamate 5-semialdehyde from L-glutamate
Step 1 of 2: glutamate 5-kinase (EC 2.7.2.11). Genes: proB (BTIS_0399, A0A261FHY7)
  L-glutamate + ATP = L-glutamyl 5-phosphate + ADP [RHEA:14877]
Step 2 of 2: glutamate-5-semialdehyde dehydrogenase (EC 1.2.1.41). Genes: proA (BTIS_1142, A0A261FFE4)
  L-glutamate 5-semialdehyde + phosphate + NADP(+) = L-glutamyl 5-phosphate + NADPH + H(+) [RHEA:19541]

Sub-pathway: L-proline from L-glutamate 5-semialdehyde
Step 1 of 1: pyrroline-5-carboxylate reductase (EC 1.5.1.2). Genes: proC (BTIS_1912, A0A261F9G1), proC (BTIS_0181, A0A261FIZ4)
  L-proline + NAD(+) = (S)-1-pyrroline-5-carboxylate + NADH + 2 H(+) [RHEA:14105]
  L-proline + NADP(+) = (S)-1-pyrroline-5-carboxylate + NADPH + 2 H(+) [RHEA:14109]
